Organism: Magnolia biondii
Source: MapMan bin assignment (PLAZA 5.0)

Genes assigned to this bin (1):
- MBI16_g42264_MAGBIO

MapMan bin: Cell cycle organisation > cytokinesis > phragmoplast microtubule organization > microtubule-associated protein (MAP65-2)
Identifier: 13.4.3.6
Parent bin: Cell cycle organisation > cytokinesis > phragmoplast microtubule organization
